3-deoxy-D-manno-octulosonate biosynthesis in Parabacteroides distasonis ATCC 8503

Class: Carbohydrate biosynthesis. Proteins placed by automatic annotation (unreviewed entries).

Sub-pathway: 3-deoxy-D-manno-octulosonate from D-ribulose 5-phosphate
Step 2 of 3: 3-deoxy-8-phosphooctulonate synthase (EC 2.5.1.55). Genes: BDI_0285 (A6L8Q6)
  D-arabinose 5-phosphate + phosphoenolpyruvate + H2O = 3-deoxy-alpha-D-manno-2-octulosonate-8-phosphate + phosphate [RHEA:14053]
